A KEGG organism pathway
Organism: Paenisporosarcina antarctica (Prokaryotes > Bacteria > Bacilli > Paenisporosarcina)
Genes are placed on KEGG's reference pathway by orthology. The organism may not use every step.

Reactions
2-[(L-Alanin-3-ylcarbamoyl)methyl]-2-hydroxybutanedioate => 2-[(2-Aminoethylcarbamoyl)methyl]-2-hydroxybutanedioate. 2-[(L-Alanin-3-ylcarbamoyl)methyl]-2-hydroxybutanedioate <=> 2-[(2-Aminoethylcarbamoyl)methyl]-2-hydroxybutanedioate + CO2 (R12309, EC 4.1.1.117). Catalysed by 2-[(L-alanin-3-ylcarbamoyl)methyl]-2-hydroxybutanedioate decarboxylase: E2636_16075.
N5-Citryl-D-ornithine + Citrate => Staphyloferrin A. N5-Citryl-D-ornithine + Citrate + ATP <=> Staphyloferrin A + AMP + Diphosphate (R12354, EC 6.3.2.57). Catalysed by staphyloferrin A synthase: E2636_16090.

Other genes on the map
E2636_16085: IucA/IucC family protein [K23446; EC 6.3.2.58]

This pathway is Biosynthesis of various siderophores - Paenisporosarcina antarctica.
KEGG pathway panc00975
Class: Metabolism > Biosynthesis of other secondary metabolites
